Target: Cdh10
Organism: Rattus norvegicus (translated from human by orthology)
Evidence: text mining, prediction, high-throughput screens or automatic expansion of pathway diagrams; not curated as such by hand
Identifier: F1LR98

Text-mined or predicted regulation:
- Transcription factors without a cited paper, each regulates transcription of Cdh10: A0A8I5ZMQ8, Foxa1, Gata3, Mitf, Prdm14, Runx1, Tfap2c [PAZAR, DoRothEA confidence D]; Hnf4a [JASPAR, PAZAR, DoRothEA confidence C]; Pou2f1 [ReMap, DoRothEA confidence D]; Zzz3 [ENCODE-proximal]